Coenzyme A biosynthesis in Tolumonas auensis DSM 9187

Class: Cofactor biosynthesis. Proteins placed by automatic annotation (unreviewed entries).

Sub-pathway: CoA from (R)-pantothenate
Step 1 of 5: pantothenate kinase (EC 2.7.1.33). Genes: coaA (Tola_2791, C4LBW0)
  (R)-pantothenate + ATP = (R)-4'-phosphopantothenate + ADP + H(+) [RHEA:16373]
Step 3 of 5: phosphopantothenoylcysteine decarboxylase (EC 4.1.1.36); phosphopantothenate--cysteine ligase (CTP) (EC 6.3.2.5). Genes: coaBC (Tola_0184, C4L815)
  N-[(R)-4-phosphopantothenoyl]-L-cysteine + H(+) = (R)-4'-phosphopantetheine + CO2 [RHEA:16793]
  (R)-4'-phosphopantothenate + L-cysteine + CTP = N-[(R)-4-phosphopantothenoyl]-L-cysteine + CMP + diphosphate + H(+) [RHEA:19397]
Step 5 of 5: dephospho-CoA kinase (EC 2.7.1.24). Genes: coaE (Tola_0535, C4LA35)
  3'-dephospho-CoA + ATP = ADP + CoA + H(+) [RHEA:18245]
